One subsystem of 16bestgem Desmarestia herbacea MALE, a genome-scale metabolic model of Desmarestia herbacea: 3 reactions and 15 genes.

- D-glucopyranose + ATP => D-glucopyranose 6-phosphate + ADP + H+ in the cytosol. ATP:D-glucose 6-phosphotransferase, encoded by (D_herbacea_M_contig64_13695_1) or (D_herbacea_M_contig7_14202_1) or (D_herbacea_M_contig27_7281_1) or (D_herbacea_M_contig9_15674_1) or (D_herbacea_M_contig91_15819_1) or (D_herbacea_M_contig38_9712_1).
- α-D-glucopyranose 1-phosphate <=> D-glucopyranose 6-phosphate in the cytosol. alpha-D-Glucose 1-phosphate 1,6-phosphomutase, encoded by (D_herbacea_M_contig55_12660_1) or (D_herbacea_M_contig18_4218_1) or (D_herbacea_M_contig59_13141_1) or (D_herbacea_M_contig51_12095_1) or (D_herbacea_M_contig835_15271_1 and D_herbacea_M_contig102_455_1 and D_herbacea_M_contig503_12017_1) or (D_herbacea_M_contig587_13063_1).
- an α-limit dextrin => a debranched α-limit dextrin in the cytosol. RXN-19947, encoded by D_herbacea_M_contig164_3568_1.

Genes: D_herbacea_M_contig64_13695_1, D_herbacea_M_contig7_14202_1, D_herbacea_M_contig27_7281_1, D_herbacea_M_contig9_15674_1, D_herbacea_M_contig91_15819_1, D_herbacea_M_contig38_9712_1, D_herbacea_M_contig55_12660_1, D_herbacea_M_contig18_4218_1, D_herbacea_M_contig59_13141_1, D_herbacea_M_contig51_12095_1, D_herbacea_M_contig835_15271_1, D_herbacea_M_contig102_455_1, D_herbacea_M_contig503_12017_1, D_herbacea_M_contig587_13063_1, D_herbacea_M_contig164_3568_1

Subsystem: glycogen degradation II